UMP biosynthesis via de novo pathway in Psychroflexus halocasei

Class: Pyrimidine metabolism. Proteins placed by automatic annotation (unreviewed entries).

Sub-pathway: (S)-dihydroorotate from bicarbonate
Step 1 of 3: carbamoyl-phosphate synthase (glutamine-hydrolyzing) (EC 6.3.5.5); glutaminase (EC 3.5.1.2). Genes: carA (SAMN05421540_10180, A0A1H3VFZ3)
  hydrogencarbonate + L-glutamine + 2 ATP + H2O = carbamoyl phosphate + L-glutamate + 2 ADP + phosphate + 2 H(+) [RHEA:18633]
  L-glutamine + H2O = L-glutamate + NH4(+) [RHEA:15889]
Step 2 of 3: aspartate carbamoyltransferase (EC 2.1.3.2). Genes: pyrB (SAMN05421540_102404, A0A1H3XLU2)
  carbamoyl phosphate + L-aspartate = N-carbamoyl-L-aspartate + phosphate + H(+) [RHEA:20013]

Sub-pathway: orotate from (S)-dihydroorotate (quinone route)
Step 1 of 1: dihydroorotate dehydrogenase (quinone) (EC 1.3.5.2). Genes: pyrD (SAMN05421540_102385, A0A1H3XJZ9)
  (S)-dihydroorotate + a quinone = orotate + a quinol [RHEA:30187]

Sub-pathway: UMP from orotate
Step 1 of 2: orotate phosphoribosyltransferase (EC 2.4.2.10). Genes: pyrE (SAMN05421540_10284, A0A1H3WNV4)
  orotidine 5'-phosphate + diphosphate = orotate + 5-phospho-alpha-D-ribose 1-diphosphate [RHEA:10380]
Step 2 of 2: orotidine-5'-phosphate decarboxylase (EC 4.1.1.23). Genes: pyrF (SAMN05421540_102224, A0A1H3X209)
  orotidine 5'-phosphate + H(+) = UMP + CO2 [RHEA:11596]
